Regulon: L484_023768 targets
Species: Morus notabilis
Database: PlantRegMap
Method: promoter motif matches that lie in conserved elements or pass the FunTFBS conservation filter

Targets with a functional binding site (FunTFBS) (9):
L484_001244, L484_005969, L484_014385, L484_014391, L484_015226, L484_022906, L484_024406, L484_025402, L484_025822

Targets with a motif in a conserved element (59):
L484_014224, L484_025085, L484_009696, L484_007848, L484_006924, L484_020248, L484_007075, L484_021400, L484_020867, L484_009462, L484_018050, L484_018563, L484_008330, L484_013274, L484_006504, L484_016777, L484_011231, L484_011417, L484_006928, L484_023358, L484_013982, L484_020514, L484_017936, L484_021212, L484_006017,
L484_010286, L484_027274, L484_015082, L484_027729, L484_027724, L484_015510, L484_003678, L484_016618, hypothetical, L484_023355, L484_015019, L484_008697, L484_013158, L484_016192, L484_023214, L484_007044, L484_008005, L484_002213, L484_027810, L484_002901, L484_018493, ADP-ribosylation, L484_005607, L484_020553, L484_009689,
L484_009652, L484_003087, L484_009086, L484_004621, L484_004102, L484_023488, L484_011016, L484_001082, L484_006018
